Protein lipoylation via endogenous pathway in Actinomyces massiliensis F0489

Class: Protein modification. Proteins placed by automatic annotation (unreviewed entries).

Sub-pathway: protein N(6)-(lipoyl)lysine from octanoyl-[acyl-carrier-protein]
Step 1 of 2: lipoyl(octanoyl) transferase (EC 2.3.1.181). Genes: lipB (HMPREF1318_2094, J0WJP0)
  octanoyl-[ACP] + L-lysyl-[protein] = N(6)-octanoyl-L-lysyl-[protein] + holo-[ACP] + H(+) [RHEA:17665]
Step 2 of 2: lipoyl synthase (EC 2.8.1.8). Genes: lipA (HMPREF1318_2093, J0MXF6)
  [[Fe-S] cluster scaffold protein carrying a second [4Fe-4S](2+) cluster] + N(6)-octanoyl-L-lysyl-[protein] + 2 oxidized [2Fe-2S]-[ferredoxin] + 2 S-adenosyl-L-methionine + 4 H(+) = [[Fe-S] cluster scaffold protein] + N(6)-[(R)-dihydrolipoyl]-L-lysyl-[protein] + 4 Fe(3+) + 2 hydrogen sulfide + 2 5'-deoxyadenosine + 2 L-methionine + 2 reduced [2Fe-2S]-[ferredoxin] [RHEA:16585]
